A KEGG organism pathway
Organism: Candidatus Formimonas warabiya (Prokaryotes > Bacteria > Clostridia > Formimonas)
The steps and any description are KEGG's general ones. This genome's genes are matched to them by orthology.

[Reaction sequence 1 (genes listed for only part of it)]
Step 1: D-Glucose 1-phosphate => dTDP-glucose. dTTP + D-Glucose 1-phosphate <=> Diphosphate + dTDP-glucose (R02328, EC 2.7.7.24). Catalysed by glucose-1-phosphate thymidylyltransferase: DCMF_06565, DCMF_21310.
Step 2: dTDP-glucose => dTDP-4-oxo-6-deoxy-D-glucose. dTDP-glucose <=> dTDP-4-oxo-6-deoxy-D-glucose + H2O (R06513, EC 4.2.1.46). Catalysed by dTDP-glucose 4,6-dehydratase: DCMF_06560, DCMF_11980, DCMF_21315.
Step 3: dTDP-4-oxo-6-deoxy-D-glucose => dTDP-4-dehydro-beta-L-rhamnose. Reaction R06514. No gene is listed for this step.
Step 4: dTDP-4-dehydro-beta-L-rhamnose => dTDP-L-rhamnose. Reaction R02777. No gene is listed for this step.

[Further reactions]
  D-Glucose 1-phosphate <=> D-Glucose 6-phosphate (R08639, EC 5.4.2.2). Catalysed by phosphomannomutase / phosphoglucomutase: DCMF_10800.
  1D-myo-Inositol 3-phosphate => myo-Inositol. 1D-myo-Inositol 3-phosphate + H2O <=> myo-Inositol + Orthophosphate (R01187, EC 3.1.3.25). Catalysed by myo-inositol-1(or 4)-monophosphatase: DCMF_19495.
  D-Glucose => D-Glucose 6-phosphate. ATP + D-Glucose <=> ADP + D-Glucose 6-phosphate (R00299, EC 2.7.1.1). Catalysed by hexokinase: DCMF_05985.

[Compounds on the reference map, across all species]
D-Glucose; D-Glucose 6-phosphate; D-Glucose 1-phosphate; myo-Inositol; Streptomycin; dTDP-4-dehydro-beta-L-rhamnose; 2,4,6/3,5-Pentahydroxycyclohexanone; dTDP-glucose; Streptidine 6-phosphate; Streptomycin 6-phosphate; 1-Amino-1-deoxy-scyllo-inositol; Dihydrostreptomycin 6-phosphate; 1-Amino-1-deoxy-scyllo-inositol 4-phosphate; 1-Guanidino-1-deoxy-scyllo-inositol 4-phosphate; 1D-1-Guanidino-3-amino-1,3-dideoxy-scyllo-inositol; dTDP-L-rhamnose; dTDP-L-dihydrostreptose; 1D-myo-Inositol 3-phosphate; 1-Guanidino-1-deoxy-scyllo-inositol; 1D-1-Guanidino-1-deoxy-3-dehydro-scyllo-inositol; O-(1->4)-alpha-L-Dihydrostreptosyl-streptidine 6-phosphate; NDP-N-methyl-L-glucosamine; N1-Amidinostreptamine 6-phosphate; dTDP-4-oxo-6-deoxy-D-glucose

Name of this pathway: Streptomycin biosynthesis - Candidatus Formimonas warabiya
KEGG pathway fwa00521
Class: Metabolism > Biosynthesis of other secondary metabolites

Streptomycin is an aminocyclitol-aminoglycoside antibiotic produced by Streptomyces griseus. Streptomycin consists of aminocyclitol (streptidine), 6-deoxyhexose (streptose), and N-methyl-L-glucosamine moieties, which are formed by independent biosynthetic pathways. All of the moieties are derived from D-glucose. The streptidine moiety is synthesized via myo-inositol, which is then oxidized at C-1 and transaminated to give scyllo-inosamine. After phosphorylation, the compound is transamidinated by arginine. The same procedure is repeated at the C-3 position. The streptose moiety is made from D-glucose via a dTDP-glucose pathway. The exact biosynthetic route for the N-methyl-L-glucosamine moiety is unknown, though the biosynthetic gene cluster have been proposed.

[Related pathways]
  Polyketide sugar unit biosynthesis
